Organism: Nocardia ignorata. Proteins placed by automatic annotation (unreviewed entries).

Member: UDP-glucose 4-epimerase (EC 5.1.3.2). Genes: DFR75_101623 (A0A4R6PTX2)
  UDP-alpha-D-glucose = UDP-alpha-D-galactose [RHEA:22168]

Pathway: galactose metabolism (carbohydrate metabolism) in Nocardia ignorata.
